Clusters of the STRING functional association network
Organism: Faecalicatena contorta
Each line gives the genes, then the name.

ycjP_5, ugpA_5, malK, ycjP_9, ugpA_8, mdxE_2, ycjP_20, CUO58272.1, ugpA_18, CUO58320.1, ugpA_26, ycjP_32, ugpC, ycjP_34, ugpA_27, malE_2 -> ATP-binding cassette (ABC) transporter complex, substrate-binding subunit-containing, and MetI-like superfamily
malK, ycjP_9, ugpA_8, mdxE_2, ugpC, ycjP_34, ugpA_27, malE_2 -> Mixed, incl. ATP-binding cassette (ABC) transporter complex, substrate-binding subunit-containing, and Solute-binding family 1, conserved site
pyrE, pyrK_2, pyrF, pyrC_1, pyrDB -> Pyrimidine biosynthesis
ycjP_15, ycjO_2, CUO20473.1, CUP42866.1, ycjO_10, ycjP_38 -> ABC-type maltose transporter activity, and Bacterial extracellular solute-binding protein
CUN59821.1, ugpA_1, ycjP_1, ycjP_3, ugpA_3, CUN68856.1, cycB_1, ycjP_8, ugpA_7, CUN95106.1, ycjP_17, ugpA_15, CUO39557.1, ycjP_30, ugpA_24, CUO78607.1, yesO_4, yesO_5 -> Regulation of nitrogen utilization, and ABC-type maltose transporter activity
ycjP_3, ugpA_3, CUN68856.1, cycB_1, ycjP_17, ugpA_15, CUO39557.1, ycjP_30, ugpA_24, CUO78607.1, yesO_4, yesO_5 -> Regulation of nitrogen utilization, and ABC-type maltose transporter activity
ycjP_3, ugpA_3, CUN68856.1, cycB_1, yesO_4 -> Regulation of nitrogen utilization, and ABC-type maltose transporter activity
CUN59821.1, ugpA_1, ycjP_1, ycjP_8, ugpA_7, CUN95106.1 -> Regulation of nitrogen utilization, and ABC-type maltose transporter activity
pyrD, CUN90173.1, pyrC_2, pyrK_4, carB_1 -> De novo UMP biosynthetic process
ycjP_11, ugpA_10, lacE, CUP26135.1, ycjO_8, ycjP_35 -> Binding-protein-dependent transport system inner membrane component, and Regulation of nitrogen utilization
CUO10170.1, ugpA_12, ycjP_13, CUO37875.1, ugpA_14, ycjP_16 -> Regulation of nitrogen utilization, and ABC-type maltose transporter activity
CUO04139.1, ugpA_11, ycjP_12, CUO04243.1, CUO04275.1 -> Mixed, incl. Hypothetical glycosyl hydrolase 6, and GDSL-like Lipase/Acylhydrolase family
CUP07315.1, CUP07326.1, malG, ycjO_7, CUP07402.1 -> Mixed, incl. Domain of unknown function DUF5597, and Beta-L-arabinofuranosidase, GH127
CUO95973.1, ycjO_6, ycjP_33, CUO96063.1, nanE -> Mixed, incl. Amino sugar catabolic process, and GDSL-like Lipase/Acylhydrolase family
CUO15519.1, fba_2, ycjP_14, ugpA_13, CUO15661.1 -> Mixed, incl. Fructose-bisphosphate aldolase class-II, and Glycolytic process
mdxE_6, ugpA_23, ycjP_29, CUO74222.1, yehU_15, CUO74272.1 -> Mixed, incl. Histidine kinase, and UROD/MetE-like superfamily
CUO00210.1, CUO00241.1, ycjP_10, ugpA_9, CUO00352.1 -> Beta-L-arabinofuranosidase, GH127, and MalF, N-terminal
CUO46328.1, ycjP_18, ugpA_16, mdxE_4, CUP29659.1, ycjP_36, ugpA_28, cycB_2 -> Mixed, incl. Lipid catabolic process, and Xylose isomerase-like TIM barrel
pyrB, pyrI, arcC1_1, argF, carB_2, carA -> De novo pyrimidine nucleobase biosynthetic process, and Carbamate kinase
CUN92841.1, CUO10373.1, sipW_1, CUO28327.1, CUO39886.1, CUO39908.1, CUO39943.1, CUO39972.1, CUO41448.1, rpoE_1, mdxE_3, CUO47513.1, CUO57494.1, CUO67588.1, CUO70504.1, CUO70532.1, CUO78145.1, drrA_5, srpR, CUO78324.1, yccS, CUP00970.1, CUP18104.1, yidP, CUP22589.1 -> Mixed, incl. Helix_turn_helix gluconate operon transcriptional repressor, and Helix_turn_helix multiple antibiotic resistance protein
CUN92841.1, CUO28327.1, CUO39886.1, CUO39908.1, CUO39943.1, CUO39972.1, CUO41448.1, rpoE_1, mdxE_3, CUO47513.1, CUO57494.1, CUO67588.1, CUO78324.1, yccS, CUP00970.1, CUP18104.1, yidP, CUP22589.1 -> Mixed, incl. Helix_turn_helix gluconate operon transcriptional repressor, and Tyrosinase activity
CUO28327.1, CUO41448.1, rpoE_1, mdxE_3, CUO47513.1, CUO57494.1, CUO67588.1, CUO78324.1, yccS, CUP22589.1 -> Mixed, incl. Catalase activity, and Helix_turn_helix gluconate operon transcriptional repressor
mdxE_3, CUO57494.1, CUO78324.1, yccS, CUP22589.1 -> Catalase activity, and Helix_turn_helix gluconate operon transcriptional repressor
CUO10373.1, sipW_1, CUO78145.1, drrA_5, srpR -> Mixed, incl. Peptidase S26B, and ABC-2 family transporter protein
CUN64604.1, CUN65645.1, CUN65714.1, CUN85713.1, melA, CUN91840.1, CUN94685.1, CUN94965.1, CUN98174.1, CUO02568.1, CUO22179.1, CUO22212.1, CUO22279.1, CUO22291.1, CUO22324.1, yicI_1, CUO22400.1, mngB_2, CUO26649.1, CUO28866.1, CUO34281.1, CUO38169.1, CUO38370.1, CUO38418.1, ccpA_7, CUO38729.1, CUO39623.1, CUO39814.1, CUO43279.1, CUO64377.1, CUO64401.1, CUO64441.1, CUO64624.1, CUO64692.1, CUO66539.1, CUO66570.1, ycjP_25, ycjO_4, yesO_2, CUO66702.1, CUO66755.1, hemE_1, CUO67879.1, CUO67905.1, aiiA, CUO68186.1, CUO80126.1, CUO94727.1, CUP01221.1, acxA, hemE_2, CUP21654.1, yjiA_2, metH_2, CUP21748.1, CUP27453.1, CUP28489.1, CUP31072.1, metH_3 -> Mixed, incl. UROD/MetE-like superfamily, and B12 binding domain
CUN64604.1, CUN65645.1, CUN65714.1, CUN85713.1, melA, CUN91840.1, CUN94685.1, CUN94965.1, CUN98174.1, CUO02568.1, CUO22279.1, CUO26649.1, CUO28866.1, CUO34281.1, CUO38169.1, CUO38370.1, CUO38418.1, ccpA_7, CUO38729.1, CUO39623.1, CUO39814.1, CUO43279.1, CUO64377.1, CUO64401.1, CUO64441.1, CUO64624.1, CUO64692.1, CUO66539.1, CUO66570.1, ycjP_25, ycjO_4, yesO_2, CUO66702.1, CUO66755.1, CUO68186.1, CUO80126.1, CUO94727.1, CUP01221.1, acxA, hemE_2, CUP21654.1, yjiA_2, metH_2, CUP21748.1, CUP27453.1, CUP28489.1, CUP31072.1, metH_3 -> Uroporphyrinogen decarboxylase activity, and B12 binding domain
CUN64604.1, CUN65645.1, CUN65714.1, CUN85713.1, melA, CUN98174.1, CUO02568.1, CUO22279.1, CUO26649.1, CUO28866.1, CUO34281.1, CUO38169.1, CUO38370.1, CUO38418.1, CUO38729.1, CUO39814.1, CUO43279.1, CUO64377.1, CUO64401.1, CUO64441.1, CUO64624.1, CUO64692.1, CUO66755.1, CUO68186.1, CUO80126.1, CUO94727.1, CUP01221.1, acxA, hemE_2, CUP21654.1, yjiA_2, metH_2, CUP21748.1, CUP27453.1, CUP28489.1, CUP31072.1, metH_3 -> Uroporphyrinogen decarboxylase activity, and B12 binding domain
CUN64604.1, CUN65645.1, CUN65714.1, CUN98174.1, CUO02568.1, CUO22279.1, CUO26649.1, CUO28866.1, CUO34281.1, CUO38169.1, CUO38370.1, CUO38418.1, CUO38729.1, CUO39814.1, CUO43279.1, CUO64624.1, CUO64692.1, CUO66755.1, CUO68186.1, CUO80126.1, CUO94727.1, CUP01221.1, acxA, hemE_2, CUP21654.1, yjiA_2, metH_2, CUP21748.1, CUP27453.1, CUP28489.1, CUP31072.1, metH_3 -> Uroporphyrinogen decarboxylase (URO-D), and B12 binding domain
CUN64604.1, CUN98174.1, CUO02568.1, CUO22279.1, CUO26649.1, CUO34281.1, CUO38169.1, CUO38370.1, CUO38418.1, CUO38729.1, CUO39814.1, CUO64624.1, CUO64692.1, CUO66755.1, CUO68186.1, CUO80126.1, CUO94727.1, CUP01221.1, hemE_2, CUP21654.1, yjiA_2, metH_2, CUP21748.1, CUP27453.1, CUP28489.1, CUP31072.1, metH_3 -> Uroporphyrinogen decarboxylase (URO-D)
CUN64604.1, CUO22279.1, CUO38370.1, CUO38729.1, CUP01221.1, hemE_2, CUP21654.1, yjiA_2, metH_2, CUP21748.1, CUP27453.1, CUP28489.1, metH_3 -> Uroporphyrinogen decarboxylase (URO-D), and B12 binding domain
CUO22279.1, CUP21654.1, yjiA_2, metH_2, CUP21748.1, CUP28489.1 -> Mixed, incl. Vitamin B12-dependent methionine synthase, activation domain superfamily, and B12 binding domain
CUN98174.1, CUO02568.1, CUO26649.1, CUO34281.1, CUO38169.1, CUO39814.1, CUO64624.1, CUO64692.1, CUO66755.1, CUO68186.1, CUO80126.1, CUO94727.1 -> Uroporphyrinogen decarboxylase (URO-D)
CUN98174.1, CUO02568.1, CUO34281.1, CUO64624.1, CUO68186.1, CUO80126.1, CUO94727.1 -> Uroporphyrinogen decarboxylase (URO-D)
CUN65645.1, CUN65714.1, CUO28866.1, CUO43279.1, acxA -> Hydantoinase/oxoprolinase, and Uroporphyrinogen decarboxylase (URO-D)
CUN85713.1, melA, CUO64377.1, CUO64401.1, CUO64441.1 -> Mixed, incl. Lactate dehydrogenase/glycoside hydrolase, family 4, C-terminal, and Hypothetical glycosyl hydrolase 6
CUN91840.1, CUN94685.1, CUN94965.1, ccpA_7, CUO39623.1, CUO66539.1, CUO66570.1, ycjP_25, ycjO_4, yesO_2, CUO66702.1 -> Mostly uncharacterized, incl. alpha-L-rhamnosidase, and LamG-like jellyroll fold
CUN91840.1, CUN94685.1, CUN94965.1, ccpA_7, CUO66702.1 -> Mixed, incl. LamG-like jellyroll fold, and HTH ArsR-type DNA-binding domain
CUO66539.1, CUO66570.1, ycjP_25, ycjO_4, yesO_2 -> Mixed, incl. alpha-L-rhamnosidase, and Uroporphyrinogen decarboxylase (URO-D)
rihA, atzB, mtaD, punA, CUO20880.1, mop, CUO21005.1, CUO21042.1, gltD_2, ssnA, CUO21186.1, dpaL, dapE_1, cutS_1, ndhF, hcrA_1, guaD, CUO21610.1, adeC_1, atzA_1, puuR, argE, udp_1, udk, upp, CUO88278.1, adeC_2, adeC_3, CUP09978.1, hcrA_2, cutS_2, CUP14323.1, udp_2, cdd -> Mixed, incl. Deaminase activity, and Oxidoreductase activity, acting on CH or CH2 groups, NAD or NADP as acceptor
CUO22291.1, CUO22324.1, yicI_1, CUO22400.1, mngB_2 -> Mixed, incl. D-lyxose isomerase, and Mannosidase activity
